TCR signaling

Organism: Sus scrofa
Source: Reactome R-SSC-202403; GO: T cell receptor signaling pathway (GO:0050852)

Inferred computationally, by protein orthology, from the curated human pathway; names of forms and residue numbers follow that pathway's proteins.

Part of: Adaptive Immune System
Contains the pathways:
- Generation of second messenger molecules
- Downstream TCR signaling
- Translocation of ZAP-70 to Immunological synapse
- Phosphorylation of CD3 and TCR zeta chains

Evidence (PubMed): 9989491, 12876557, 10375551

Participating genes (sub-pathways included) (85): A0A286ZKB7, A0A286ZS34, A0A286ZUJ9, A0A286ZYJ0, A0A287AT33, A0A287BQ31, A0A4X1V2B8, A0A5G2QCN4, A0A5G2QZC6, A0A5K1UB41, A0A8W4F9V5, A0A8W4FBN9, A0A8W4FNK4, A0A8W4FP49, A0A8X9AEU9, ADRM1, BCL10, CARD11, CD101, CD247, CD3D, CD3E, CD3G, CD4, CHUK, CSK, FYB1, GRAP2, IKBKB, IKBKG, INPP5D, ITK, LAT, LCK, LCP2, MALT1, MAP3K7, NCK1, NFKB1, NFKBIA, P15981, PAG1, PAK1, PAK2, PDPK1, PIK3CB, PIK3R1, PIK3R2, PLCG1, PLCG2, PRKCQ, PSMA3, PSMA6, PSMA7, PSMB1, PSMB2, PSMB3, PSMB7, PSMC1, PSMC2, PSMC3, PSMC4, PSMC6, PSMD1, PSMD11, PSMD12, PSMD13, PSMD14, PSMD2, PSMD3, PSMD6, PSMD7, PSMD8, PTEN, PTPN22, PTPRC, RELA, RIPK2, SLA-DQA, SLA-DRA, SLA-DRB1, TAB2, TRAF6, TRAT1, UBE2V1